Fatty acids biosynthesis in Piscinibacter XHJ-5

Genome GCF_029855045.1 (Betaproteobacteria); 15 of 15 orthologous groups present.

- AccA, Acetyl-CoA carboxylase alpha subunit (COG0825; EC 6.4.1.2): P7V53_RS15985 (WP_280150365.1, 324 aa)
  hydrogencarbonate + acetyl-CoA + ATP = malonyl-CoA + ADP + phosphate + H(+)
- AccB, Biotin carboxyl carrier protein (COG0511): P7V53_RS13285 (WP_280155941.1, 139 aa), P7V53_RS13305 (WP_280155946.1, 138 aa), P7V53_RS15580 (WP_280156380.1, 163 aa), P7V53_RS28220 (WP_280152809.1, 159 aa)
- AccC, Biotin carboxylase (COG0439; EC 6.3.4.14): P7V53_RS28225 (WP_280152810.1, 449 aa), P7V53_RS29220 (WP_280152994.1, 453 aa)
  N(6)-biotinyl-L-lysyl-[protein] + hydrogencarbonate + ATP = N(6)-carboxybiotinyl-L-lysyl-[protein] + ADP + phosphate + H(+)
- AccD, Acetyl-CoA carboxylase beta subunit (COG0777; EC 6.4.1.2): P7V53_RS09320 (WP_280155208.1, 290 aa), P7V53_RS13390 (WP_280155964.1, 298 aa)
  hydrogencarbonate + acetyl-CoA + ATP = malonyl-CoA + ADP + phosphate + H(+)
- FabD, Malonyl CoA-acyl carrier protein transacylase (COG0331; EC 2.3.1.39): P7V53_RS06220 (WP_280154611.1, 312 aa), P7V53_RS13370 (WP_280155960.1, 302 aa)
  holo-[ACP] + malonyl-CoA = malonyl-[ACP] + CoA
- FabH, 3-oxoacyl-[acyl-carrier-protein] synthase III (COG0332; EC 2.3.1.41;EC 2.3.1.180): P7V53_RS03000 (WP_280153992.1, 353 aa), P7V53_RS06215 (WP_280154610.1, 326 aa)
  a fatty acyl-[ACP] + malonyl-[ACP] + H(+) = a 3-oxoacyl-[ACP] + holo-[ACP] + CO2; malonyl-[ACP] + acetyl-CoA + H(+) = 3-oxobutanoyl-[ACP] + CO2 + CoA
- FabG, 3-oxoacyl-[acyl-carrier-protein] reductase (COG1028; EC 1.1.1.100): P7V53_RS00270 (WP_280153473.1, 325 aa), P7V53_RS01555 (WP_280153722.1, 246 aa), P7V53_RS01700 (WP_280153749.1, 252 aa), P7V53_RS02525 (WP_280153899.1, 254 aa), P7V53_RS02580 (WP_280153910.1, 272 aa), P7V53_RS02735 (WP_280153939.1, 273 aa), P7V53_RS02825 (WP_280156419.1, 301 aa), P7V53_RS02835 (WP_280153958.1, 267 aa), P7V53_RS02980 (WP_280153987.1, 256 aa), P7V53_RS02995 (WP_280153991.1, 253 aa), P7V53_RS03415 (WP_280154074.1, 259 aa), P7V53_RS03900 (WP_280154168.1, 263 aa), P7V53_RS04025 (WP_280154189.1, 254 aa), P7V53_RS04090 (WP_280154201.1, 257 aa), P7V53_RS04095 (WP_280154202.1, 267 aa), P7V53_RS05045 (WP_280156438.1, 255 aa), P7V53_RS05275 (WP_280154433.1, 276 aa), P7V53_RS06125 (WP_280154592.1, 271 aa), P7V53_RS06225 (WP_280154613.1, 249 aa), P7V53_RS06965 (WP_280154757.1, 262 aa), P7V53_RS07130 (WP_280154789.1, 254 aa), P7V53_RS07215 (WP_280154806.1, 305 aa), P7V53_RS07440 (WP_280154848.1, 294 aa), P7V53_RS08225 (WP_280154998.1, 263 aa), P7V53_RS08355 (WP_280155022.1, 261 aa), P7V53_RS08390 (WP_280155028.1, 254 aa), P7V53_RS08725 (WP_280155094.1, 256 aa), P7V53_RS08805 (WP_280155109.1, 261 aa), P7V53_RS08990 (WP_280155146.1, 249 aa), P7V53_RS09175 (WP_280155182.1, 261 aa), P7V53_RS09480 (WP_280155235.1, 245 aa), P7V53_RS09805 (WP_280155298.1, 264 aa), P7V53_RS10125 (WP_280155359.1, 253 aa), P7V53_RS10360 (WP_280155402.1, 282 aa), P7V53_RS10410 (WP_280155412.1, 261 aa), P7V53_RS10455 (WP_280155421.1, 321 aa), P7V53_RS10480 (WP_280155426.1, 299 aa), P7V53_RS10600 (WP_280155450.1, 226 aa), P7V53_RS10605 (WP_280155451.1, 266 aa), P7V53_RS10610 (WP_280155452.1, 271 aa), P7V53_RS10650 (WP_280155460.1, 324 aa), P7V53_RS11095 (WP_280155539.1, 249 aa), P7V53_RS12175 (WP_280155737.1, 256 aa), P7V53_RS12575 (WP_280155809.1, 260 aa), P7V53_RS13330 (WP_280155952.1, 257 aa), P7V53_RS14380 (WP_280156512.1, 254 aa), P7V53_RS15230 (WP_280156314.1, 256 aa), P7V53_RS15535 (WP_280156371.1, 260 aa), P7V53_RS16665 (WP_280150528.1, 260 aa), P7V53_RS18470 (WP_280150980.1, 255 aa), P7V53_RS20305 (WP_280151325.1, 247 aa), P7V53_RS20785 (WP_280151417.1, 237 aa), P7V53_RS21055 (WP_280151468.1, 242 aa), P7V53_RS21065 (WP_280151470.1, 417 aa), P7V53_RS22545 (WP_280151754.1, 251 aa), P7V53_RS22610 (WP_280151766.1, 292 aa), P7V53_RS22715 (WP_280151785.1, 248 aa), P7V53_RS23590 (WP_280151941.1, 257 aa), P7V53_RS24210 (WP_280152054.1, 249 aa), P7V53_RS24285 (WP_280152065.1, 254 aa), P7V53_RS26570 (WP_280152492.1, 250 aa), P7V53_RS26745 (WP_280152527.1, 260 aa), P7V53_RS28185 (WP_280152802.1, 665 aa), P7V53_RS28800 (WP_280152917.1, 221 aa), P7V53_RS28985 (WP_280152953.1, 254 aa), P7V53_RS30495 (WP_280153231.1, 251 aa), P7V53_RS31045 (WP_280153341.1, 274 aa), P7V53_RS31095 (WP_280153351.1, 252 aa)
  a (3R)-hydroxyacyl-[ACP] + NADP(+) = a 3-oxoacyl-[ACP] + NADPH + H(+)
- FabA, 3-hydroxymyristoyl/3-hydroxydecanoyl-[acyl carrier protein] dehydratase (COG0764; EC 4.2.1.59): P7V53_RS02990 (WP_280153990.1, 148 aa), P7V53_RS11765 (WP_280155657.1, 146 aa)
  a (3R)-hydroxyacyl-[ACP] = a (2E)-enoyl-[ACP] + H2O
- FabI, Enoyl-[acyl-carrier-protein] reductase (COG0623; EC 1.3.1.9): P7V53_RS14490 (WP_280156175.1, 263 aa)
  a 2,3-saturated acyl-[ACP] + NAD(+) = a (2E)-enoyl-[ACP] + NADH + H(+)
- FabB, 3-oxoacyl-[acyl-carrier-protein] synthase (COG0304; EC 2.3.1.41): P7V53_RS06235 (WP_280154614.1, 414 aa), P7V53_RS25430 (WP_280152283.1, 346 aa)
  a fatty acyl-[ACP] + malonyl-[ACP] + H(+) = a 3-oxoacyl-[ACP] + holo-[ACP] + CO2
- PaaJ, Acetyl-CoA acetyltransferase (COG0183; EC 2.3.1.9): P7V53_RS02510 (WP_280153896.1, 383 aa), P7V53_RS02775 (WP_280153947.1, 387 aa), P7V53_RS02795 (WP_280153951.1, 395 aa), P7V53_RS05255 (WP_280154429.1, 398 aa), P7V53_RS07450 (WP_280154850.1, 401 aa), P7V53_RS09475 (WP_280155234.1, 393 aa), P7V53_RS09785 (WP_280155294.1, 391 aa), P7V53_RS10160 (WP_280155365.1, 385 aa), P7V53_RS10180 (WP_280155369.1, 376 aa), P7V53_RS10190 (WP_280155371.1, 394 aa), P7V53_RS10335 (WP_280155397.1, 401 aa), P7V53_RS10420 (WP_280155414.1, 384 aa), P7V53_RS12245 (WP_280155750.1, 394 aa), P7V53_RS12300 (WP_280156499.1, 392 aa), P7V53_RS13100 (WP_280155906.1, 377 aa), P7V53_RS15550 (WP_280156374.1, 390 aa), P7V53_RS17645 (WP_280150768.1, 391 aa), P7V53_RS21070 (WP_280151471.1, 392 aa), P7V53_RS22590 (WP_280151762.1, 392 aa), P7V53_RS22720 (WP_280151786.1, 392 aa), P7V53_RS23045 (WP_280156586.1, 401 aa), P7V53_RS23175 (WP_280151867.1, 393 aa), P7V53_RS23505 (WP_280151926.1, 395 aa), P7V53_RS28810 (WP_280152919.1, 393 aa), P7V53_RS29430 (WP_280153033.1, 401 aa)
  2 acetyl-CoA = acetoacetyl-CoA + CoA
- FadB, 3-hydroxyacyl-CoA dehydrogenase (COG1250; EC 1.1.1.35): P7V53_RS05250 (WP_280154428.1, 794 aa), P7V53_RS07455 (WP_280154851.1, 718 aa), P7V53_RS09780 (WP_280155293.1, 697 aa), P7V53_RS10150 (WP_280156479.1, 700 aa), P7V53_RS12915 (WP_280155875.1, 310 aa), P7V53_RS17705 (WP_280150787.1, 446 aa), P7V53_RS21115 (WP_280151480.1, 328 aa), P7V53_RS23180 (WP_280151868.1, 710 aa)
  a (3S)-3-hydroxyacyl-CoA + NAD(+) = a 3-oxoacyl-CoA + NADH + H(+)
- CaiD, Enoyl-CoA hydratase/carnithine racemase (COG1024; EC 4.2.1.17;EC 4.2.1.149): P7V53_RS02520 (WP_280153898.1, 254 aa), P7V53_RS02600 (WP_280153914.1, 271 aa), P7V53_RS02820 (WP_280153956.1, 262 aa), P7V53_RS04060 (WP_280154195.1, 259 aa), P7V53_RS05110 (WP_280154397.1, 269 aa), P7V53_RS05250 (WP_280154428.1, 794 aa), P7V53_RS05265 (WP_280154431.1, 254 aa), P7V53_RS05935 (WP_280154554.1, 262 aa), P7V53_RS07120 (WP_280154787.1, 268 aa), P7V53_RS07425 (WP_280154845.1, 263 aa), P7V53_RS07455 (WP_280154851.1, 718 aa), P7V53_RS07460 (WP_280154852.1, 254 aa), P7V53_RS08490 (WP_280155048.1, 254 aa), P7V53_RS09780 (WP_280155293.1, 697 aa), P7V53_RS10150 (WP_280156479.1, 700 aa), P7V53_RS10155 (WP_280155364.1, 257 aa), P7V53_RS10175 (WP_280155368.1, 258 aa), P7V53_RS10215 (WP_280155375.1, 269 aa), P7V53_RS10320 (WP_280155394.1, 277 aa), P7V53_RS10325 (WP_280155395.1, 265 aa), P7V53_RS10365 (WP_280155403.1, 264 aa), P7V53_RS10380 (WP_280155406.1, 273 aa), P7V53_RS10395 (WP_280155409.1, 272 aa), P7V53_RS10405 (WP_280155411.1, 253 aa), P7V53_RS10430 (WP_280155416.1, 299 aa), P7V53_RS10460 (WP_280155422.1, 267 aa), P7V53_RS10475 (WP_280155425.1, 266 aa), P7V53_RS12485 (WP_280155792.1, 258 aa), P7V53_RS13065 (WP_280155899.1, 255 aa), P7V53_RS14530 (WP_280156182.1, 360 aa), P7V53_RS15545 (WP_280156373.1, 270 aa), P7V53_RS16075 (WP_280150390.1, 259 aa), P7V53_RS17610 (WP_280150757.1, 258 aa), P7V53_RS17700 (WP_280150786.1, 264 aa), P7V53_RS21150 (WP_280151487.1, 553 aa), P7V53_RS22595 (WP_280151763.1, 261 aa), P7V53_RS23060 (WP_280151849.1, 266 aa), P7V53_RS23160 (WP_280151864.1, 269 aa), P7V53_RS23180 (WP_280151868.1, 710 aa), P7V53_RS23290 (WP_280151887.1, 261 aa), P7V53_RS23745 (WP_280151966.1, 258 aa), P7V53_RS25190 (WP_280152237.1, 299 aa), P7V53_RS26560 (WP_280156625.1, 279 aa), P7V53_RS28650 (WP_280152887.1, 261 aa), P7V53_RS28730 (WP_280152903.1, 263 aa), P7V53_RS30070 (WP_280153147.1, 276 aa)
  (1) a 4-saturated-(3S)-3-hydroxyacyl-CoA = a (3E)-enoyl-CoA + H2O. (2) a (3S)-3-hydroxyacyl-CoA = a (2E)-enoyl-CoA + H2O; (R)-carnitinyl-CoA = crotonobetainyl-CoA + H2O
- CaiA, Acyl-CoA dehydrogenase (COG1960; EC 1.3.99.-): P7V53_RS02415 (WP_280153878.1, 596 aa), P7V53_RS02560 (WP_280153906.1, 387 aa), P7V53_RS02590 (WP_280153912.1, 383 aa), P7V53_RS02595 (WP_280153913.1, 273 aa), P7V53_RS02810 (WP_280153954.1, 382 aa), P7V53_RS02830 (WP_280153957.1, 383 aa), P7V53_RS03780 (WP_280154144.1, 393 aa), P7V53_RS05140 (WP_280154403.1, 578 aa), P7V53_RS05240 (WP_280154426.1, 596 aa), P7V53_RS07430 (WP_280154846.1, 385 aa), P7V53_RS08480 (WP_280155046.1, 386 aa), P7V53_RS09100 (WP_280155167.1, 398 aa), P7V53_RS09790 (WP_280155295.1, 611 aa), P7V53_RS09820 (WP_280155301.1, 547 aa), P7V53_RS10170 (WP_280155367.1, 443 aa), P7V53_RS10220 (WP_280155376.1, 388 aa), P7V53_RS10225 (WP_280155377.1, 382 aa), P7V53_RS10370 (WP_280155404.1, 433 aa), P7V53_RS10375 (WP_280155405.1, 398 aa), P7V53_RS10465 (WP_280155423.1, 401 aa), P7V53_RS10470 (WP_280155424.1, 366 aa), P7V53_RS10500 (WP_280155430.1, 382 aa), P7V53_RS10505 (WP_280155431.1, 399 aa), P7V53_RS10515 (WP_280155433.1, 389 aa), P7V53_RS11530 (WP_280155618.1, 597 aa), P7V53_RS15540 (WP_280156372.1, 598 aa), P7V53_RS16100 (WP_280150398.1, 404 aa), P7V53_RS17655 (WP_280150770.1, 377 aa), P7V53_RS17660 (WP_280150772.1, 397 aa), P7V53_RS20125 (WP_280151291.1, 402 aa), P7V53_RS20130 (WP_280151292.1, 377 aa), P7V53_RS20705 (WP_280151401.1, 387 aa), P7V53_RS21715 (WP_280151595.1, 411 aa), P7V53_RS23165 (WP_280151865.1, 381 aa), P7V53_RS23170 (WP_280151866.1, 398 aa), P7V53_RS26555 (WP_280152491.1, 386 aa), P7V53_RS26670 (WP_280152512.1, 393 aa), P7V53_RS26675 (WP_280152513.1, 379 aa), P7V53_RS28795 (WP_280152916.1, 376 aa), P7V53_RS28830 (WP_280152923.1, 392 aa)
- AcpP, Acyl carrier protein (COG0236): P7V53_RS02985 (WP_280153988.1, 79 aa), P7V53_RS03015 (WP_280153995.1, 83 aa), P7V53_RS03135 (WP_280154020.1, 83 aa), P7V53_RS06230 (WP_124543584.1, 79 aa)
